One subsystem of KBase model GCF_001507665.1, a genome-scale metabolic model of Deinococcus actinosclerus: 56 reactions and 39 genes.
The model file names no subsystems; reactions are grouped by the subsystem or pathway that their identifiers have in BiGG, VMH, KEGG or MetaCyc, so a group may be only a fragment of its pathway.

reaction | equation | compartment | EC | gene rule | PMID
ATP:adenylylsulfate 3'-phosphotransferase | ATP + APS <-> ADP + 3-phosphoadenylylsulfate + H+ | cytosol | 2.7.1.25 | AUC44_RS06590 | -
guanosine-3',5'-bis(diphosphate) 3'-diphosphohydrolase | H2O + Guanosine 3',5'-bis(diphosphate) -> PPi + GDP | cytosol | 3.1.7.2 | AUC44_RS05360 | -
ATP:AMP phosphotransferase | ATP + AMP + H+ <-> 2 ADP | cytosol | 2.7.4.3 | AUC44_RS13010 | -
1-(5-Phospho-D-ribosyl)-5-amino-4-imidazolecarboxylate carboxy-lyase | H+ + 5'-Phosphoribosyl-4-carboxy-5-aminoimidazole -> CO2 + AIR | cytosol | 4.1.1.21 | (AUC44_RS13595 and AUC44_RS13600) or AUC44_RS13595 or AUC44_RS13600 | -
2-(Formamido)-N1-(5-phosphoribosyl)acetamidine cyclo-ligase (ADP-forming) | ATP + 5'-Phosphoribosylformylglycinamidine <-> ADP + Phosphate + H+ + AIR | cytosol | 6.3.3.1 | AUC44_RS06700 | -
rxn04457 | 5-Hydroxy-2-oxo-4-ureido-2,5-dihydro-1H-imidazole-5-carboxylate -> CO2 + (R)-Allantoin | cytosol | - | - | -
5-phosphoribosylamine:diphosphate phospho-alpha-D-ribosyltransferase (glutamate-amidating) | H2O + L-Glutamine + PRPP -> PPi + L-Glutamate + H+ + 5-Phosphoribosylamine | cytosol | 2.4.2.14 | AUC44_RS14410 | -
5-Phospho-D-ribosylamine:glycine ligase (ADP-forming) | ATP + Glycine + 5-Phosphoribosylamine -> ADP + Phosphate + H+ + GAR | cytosol | 6.3.4.13 | AUC44_RS07680 | -
10-Formyltetrahydrofolate:5'-phosphoribosylglycinamide formyltransferase | 10-Formyltetrahydrofolate + GAR <-> H+ + Tetrahydrofolate + N-Formyl-GAR | cytosol | 2.1.2.2 | AUC44_RS09305 | -
10-Formyltetrahydrofolate:5'-phosphoribosyl-5-amino-4-imidazolecarboxamide formyltransferase | 10-Formyltetrahydrofolate + AICAR <-> Tetrahydrofolate + FAICAR | cytosol | 2.1.2.3 | AUC44_RS04720 | -
IMP 1,2-hydrolase (decyclizing) | H2O + IMP <-> FAICAR | cytosol | 2.1.2.3, 3.5.4.10 | AUC44_RS04720 | -
5'-Phosphoribosylformylglycinamide:L-glutamine amido-ligase (ADP-forming) | H2O + ATP + L-Glutamine + N-Formyl-GAR -> ADP + Phosphate + L-Glutamate + H+ + 5'-Phosphoribosylformylglycinamidine | cytosol | 6.3.5.3 | AUC44_RS14400 and AUC44_RS14385 and AUC44_RS14390 | -
ATP:GDP phosphotransferase | ATP + GDP <-> ADP + GTP | cytosol | 2.7.4.6 | AUC44_RS12895 | -
Adenosine 5'-monophosphate phosphohydrolase | H2O + AMP -> Phosphate + Adenosine | cytosol | 3.1.3.5 | AUC44_RS04755 and AUC44_RS11625 | -
Adenosine ribohydrolase | H2O + Adenosine <-> D-Ribose + Adenine | cytosol | 3.2.2.1, 3.2.2.7, 3.2.2.8 | AUC44_RS05355 and AUC44_RS08950 | -
Xanthosine ribohydrolase | H2O + Xanthosine <-> D-Ribose + XAN | cytosol | 3.2.2.1, 3.2.2.8 | AUC44_RS05355 and AUC44_RS08950 | -
Inosine ribohydrolase | H2O + Inosine <-> D-Ribose + HYXN | cytosol | 3.2.2.1, 3.2.2.2, 3.2.2.8 | AUC44_RS08950 and AUC44_RS05355 | -
Guanosine ribohydrolase | H2O + Guanosine <-> D-Ribose + Guanine | cytosol | 3.2.2.1, 3.2.2.8 | AUC44_RS05355 and AUC44_RS08950 | -
guanosine:phosphate alpha-D-ribosyltransferase | Phosphate + Guanosine <-> Guanine + Ribose 1-phosphate | cytosol | 2.4.2.1, 2.4.2.15 | AUC44_RS09140 and AUC44_RS04930 | -
GMP:diphosphate 5-phospho-alpha-D-ribosyltransferase | PRPP + Guanine -> PPi + H+ + GMP | cytosol | 2.4.2.22, 2.4.2.7, 2.4.2.8 | AUC44_RS06680 | -
Guanosine 5'-monophosphate phosphohydrolase | H2O + GMP -> Phosphate + Guanosine | cytosol | 3.1.3.5 | AUC44_RS04755 and AUC44_RS11625 | -
ATP:GMP phosphotransferase | ATP + H+ + GMP <-> ADP + GDP | cytosol | 2.7.4.8 | AUC44_RS15175 | -
Deoxyguanosine:orthophosphate ribosyltransferase | Phosphate + Deoxyguanosine <-> Guanine + deoxyribose-1-phosphate | cytosol | 2.4.2.1, 2.4.2.4 | AUC44_RS09140 and AUC44_RS04930 | -
Deoxyadenosine:orthophosphate ribosyltransferase | Phosphate + Deoxyadenosine <-> Adenine + deoxyribose-1-phosphate | cytosol | 2.4.2.1 | AUC44_RS09140 and AUC44_RS04930 | -
Adenine aminohydrolase | H2O + H+ + Adenine -> NH3 + HYXN | cytosol | 3.5.4.2 | AUC44_RS03210 | -
IMP:diphosphate phospho-D-ribosyltransferase | PRPP + HYXN -> PPi + H+ + IMP | cytosol | 2.4.2.8 | AUC44_RS06680 | -
IMP:L-aspartate ligase (GDP-forming) | GTP + L-Aspartate + IMP -> Phosphate + GDP + 2 H+ + Adenylosuccinate | cytosol | 6.3.4.4 | AUC44_RS12220 | -
N6-(1,2-dicarboxyethyl)AMP AMP-lyase (fumarate-forming) | Adenylosuccinate <-> AMP + Fumarate | cytosol | 4.3.2.2 | AUC44_RS06895 | -
1-(5'-Phosphoribosyl)-5-amino-4-(N-succinocarboxamide)-imidazole AMP-lyase | SAICAR <-> H+ + Fumarate + AICAR | cytosol | 4.3.2.2 | AUC44_RS06895 | -
Inosine 5'-monophosphate phosphohydrolase | H2O + IMP -> Phosphate + Inosine | cytosol | 3.1.3.5, 3.1.3.99 | AUC44_RS04755 and AUC44_RS11625 | -
inosine:phosphate alpha-D-ribosyltransferase | Phosphate + Inosine <-> HYXN + Ribose 1-phosphate | cytosol | 2.4.2.1, 2.4.2.15 | AUC44_RS09140 and AUC44_RS04930 | -
Deoxyinosine:orthophosphate ribosyltransferase | Phosphate + Deoxyinosine <-> HYXN + deoxyribose-1-phosphate | cytosol | 2.4.2.1, 2.4.2.4 | AUC44_RS09140 and AUC44_RS04930 | -
Adenosine:phosphate alpha-D-ribosyltransferase | Phosphate + Adenosine <-> Adenine + Ribose 1-phosphate | cytosol | 2.4.2.1 | AUC44_RS09140 and AUC44_RS04930 | -
AMP:diphosphate phospho-D-ribosyltransferase | PRPP + Adenine -> PPi + AMP + H+ | cytosol | 2.4.2.7, 2.4.2.8 | AUC44_RS06615 and AUC44_RS06610 | -
Xanthosine:orthophosphate ribosyltransferase | Phosphate + Xanthosine <-> XAN + Ribose 1-phosphate | cytosol | 2.4.2.-, 2.4.2.1 | AUC44_RS09140 and AUC44_RS04930 | -
XMP:pyrophosphate phosphoribosyltransferase | PRPP + XAN -> PPi + H+ + XMP | cytosol | 2.4.2.22, 2.4.2.8 | AUC44_RS06680 or AUC44_RS02935 | -
Xanthosine-5'-phosphate:L-glutamine amido-ligase (AMP-forming) | H2O + ATP + L-Glutamine + XMP -> PPi + AMP + L-Glutamate + 3 H+ + GMP | cytosol | 6.3.5.2 | AUC44_RS04175 | -
Xanthosine 5'-phosphate phosphohydrolase | H2O + XMP -> Phosphate + Xanthosine | cytosol | 3.1.3.5 | AUC44_RS04755 and AUC44_RS11625 | -
IMP:NAD+ oxidoreductase | H2O + NAD + IMP <-> NADH + H+ + XMP | cytosol | 1.1.1.205 | AUC44_RS04435 and AUC44_RS04270 | -
ATP:IDP phosphotransferase | ATP + IDP <-> ADP + ITP | cytosol | 2.7.4.6 | AUC44_RS12895 | -
ADPribose ribophosphohydrolase | H2O + ADPribose -> AMP + 2 H+ + ribose-5-phosphate | cytosol | 3.6.1.-, 3.6.1.13, 3.6.1.21 | AUC44_RS04255 and AUC44_RS03065 and AUC44_RS10435 | -
2'-Deoxyadenosine 5'-diphosphate:oxidized-thioredoxin 2'-oxidoreductase | ADP + trdrd -> H2O + dADP + trdox | cytosol | 1.17.4.1 | AUC44_RS09025 and AUC44_RS09020 | -
ATP:dAMP phosphotransferase | ATP + H+ + dAMP <-> ADP + dADP | cytosol | 2.7.4.11, 2.7.4.3 | AUC44_RS13010 | -
ATP:dADP phosphotransferase | ATP + dADP <-> ADP + dATP | cytosol | 2.7.4.6 | AUC44_RS12895 | -
ATP:GTP 3'-diphosphotransferase | ATP + GTP <-> AMP + 2 H+ + Guanosine 5'-triphosphate,3'-diphosphate | cytosol | 2.7.6.5 | AUC44_RS05360 | -
2',3'-Cyclic AMP 3'-nucleotidohydrolase | H2O + 2',3'-Cyclic AMP -> H+ + 3'-AMP | cytosol | 3.1.4.16 | AUC44_RS06345 | -
2',3'-Cyclic GMP 3'-nucleotidohydrolase | H2O + 2',3'-Cyclic GMP -> H+ + Gp | cytosol | 3.1.4.16 | AUC44_RS06345 | -
2'-Deoxyguanosine 5'-diphosphate:oxidized-thioredoxin 2'-oxidoreductase | GDP + trdrd -> H2O + dGDP + trdox | cytosol | 1.17.4.1 | AUC44_RS09020 and AUC44_RS09025 | -
ATP:(d)GMP phosphotransferase | ATP + H+ + dGMP <-> ADP + dGDP | cytosol | 2.7.4.12, 2.7.4.8 | AUC44_RS15175 | -
ATP:dGDP phosphotransferase | ATP + dGDP <-> ADP + dGTP | cytosol | 2.7.4.6 | AUC44_RS12895 | -
1-(5-Phosphoribosyl)-5-amino-4-carboxyimidazole:L-aspartate ligase (ADP-forming) | ATP + L-Aspartate + 5'-Phosphoribosyl-4-carboxy-5-aminoimidazole -> ADP + Phosphate + H+ + SAICAR | cytosol | 6.3.2.6 | - | -
3'-phosphoadenylyl-sulfate sulfohydrolase | Adenosine 3-5-bisphosphate + Sulfate + 2 H+ -> H2O + 3-phosphoadenylylsulfate | cytosol | 3.6.1.9, 3.6.2.2 | - | -
2'-Deoxyguanosine 5'-monophosphate phosphohydrolase | H2O + dGMP -> Phosphate + Deoxyguanosine | cytosol | 3.1.3.5 | AUC44_RS04755 and AUC44_RS11625 | -
ATP:deoxyguanosine 5'-phosphotransferase | ATP + Deoxyguanosine <-> ADP + H+ + dGMP | cytosol | 2.7.1.113 | AUC44_RS14530 and AUC44_RS14525 | -
ATP:deoxyadenosine 5'-phosphotransferase | ATP + Deoxyadenosine <-> ADP + H+ + dAMP | cytosol | 2.7.1.76 | AUC44_RS14530 and AUC44_RS14525 | -
2'-Deoxyadenosine 5'-monophosphate phosphohydrolase | H2O + dAMP -> Phosphate + Deoxyadenosine | cytosol | 3.1.3.5 | AUC44_RS04755 and AUC44_RS11625 | -

Subsystem: Purine metabolism